Triacylglycerol biosynthesis in Streptomyces kaniharaensis

Class: Glycerolipid metabolism. Proteins placed by automatic annotation (unreviewed entries).

Member: diacylglycerol O-acyltransferase (EC 2.3.1.20). Genes: F7Q99_28375 (A0A6N7L2N8)
  an acyl-CoA + a 1,2-diacyl-sn-glycerol = a triacyl-sn-glycerol + CoA [RHEA:10868]
